Complex: Predicted complex AIG1-VIPR2
Organism: Homo sapiens
Complex Portal accession: CPX-24363

Components:
1. VIPR2 (Vasoactive intestinal polypeptide receptor 2, UniProt P41587)
2. AIG1 (Androgen-induced gene 1 protein, UniProt Q9NVV5)

hu.MAP: huMAP3_05841.1
Evidence: machine learning method evidence used in automatic assertion (ECO:0008004)